# Protein biosynthesis > organelle machinery > plastidial ribosome

Organism: Trochodendron aralioides
Source: MapMan bin assignment (PLAZA 5.0)

Protein biosynthesis > organelle machinery > plastidial ribosome > large ribosomal subunit proteome (32):
TAR362G1223, TAR365G0152, TAR369G0221, TAR369G0416, TAR369G0553, TAR369G1054, TAR374G0284, TAR374G1092, TAR374G1593, TAR374G1675, TAR375G0332, TAR375G1066, TAR381G0757, TAR381G1561, TAR383G0166, TAR580G0002, TAR622G1176, TAR624G1336, TAR626G0760, TAR626G0939, TAR626G1287, TAR627G0546, TAR627G0906, TAR628G1199, TAR628G1359,
TAR629G0912, TAR629G2706, TAR633G0073, TAR633G0895, TAR633G1571, TAR633G2622, TAR636G3560

Protein biosynthesis > organelle machinery > plastidial ribosome > small ribosomal subunit proteome (24):
TAR624G0768 TAR371G0244 TAR375G0295 TAR374G1096 TAR375G1061 TAR624G0986 TAR628G1502 TAR633G0118 TAR636G0490 TAR425G0003 TAR623G1428 TAR629G3287 TAR629G0906 TAR626G1428 TAR626G1431 TAR626G1430 TAR625G0283 TAR622G0507 TAR362G1183 TAR629G1277 TAR628G0608 TAR626G0023 TAR383G1034 TAR623G1648

Protein biosynthesis > organelle machinery > plastidial ribosome > plastidial ribosome-associated proteins (9):
- TAR371G1159
- TAR375G0796
- TAR381G1606
- TAR622G1129
- TAR624G1380
- TAR624G1402
- TAR629G0556
- TAR633G0970
- TAR636G2025

Identifier: 17.7.2
Parent bin: Protein biosynthesis > organelle machinery
Child terms with annotated genes: Protein biosynthesis > organelle machinery > plastidial ribosome > large ribosomal subunit proteome (32); Protein biosynthesis > organelle machinery > plastidial ribosome > small ribosomal subunit proteome (24); Protein biosynthesis > organelle machinery > plastidial ribosome > plastidial ribosome-associated proteins (9)
